Phosphatidylinositol phosphate biosynthesis in Dicaeum eximium

Class: Phospholipid metabolism. Proteins placed by automatic annotation (unreviewed entries).

Member: phosphatidylinositol-4,5-bisphosphate 3-kinase (EC 2.7.1.153); phosphatidylinositol 3-kinase (EC 2.7.1.137). Genes: Pik3cd (DICEXI_R07824, A0A7K9KAR0)
  a 1,2-diacyl-sn-glycero-3-phospho-(1D-myo-inositol-4,5-bisphosphate) + ATP = a 1,2-diacyl-sn-glycero-3-phospho-(1D-myo-inositol-3,4,5-trisphosphate) + ADP + H(+) [RHEA:21292]
  a 1,2-diacyl-sn-glycero-3-phospho-(1D-myo-inositol) + ATP = a 1,2-diacyl-sn-glycero-3-phospho-(1D-myo-inositol-3-phosphate) + ADP + H(+) [RHEA:12709]
  1-octadecanoyl-2-(5Z,8Z,11Z,14Z)-eicosatetraenoyl-sn-glycero-3-phospho-1D-myo-inositol 4,5-bisphosphate + ATP = 1-octadecanoyl-2-(5Z,8Z,11Z,14Z-eicosatetraenoyl)-sn-glycero-3-phospho-(1D-myo-inositol 3,4,5-triphosphate) + ADP + H(+) [RHEA:43396]
Member: phosphatidylinositol-4,5-bisphosphate 3-kinase (EC 2.7.1.153); non-specific serine/threonine protein kinase (EC 2.7.11.1); phosphatidylinositol 3-kinase (EC 2.7.1.137); phosphatidylinositol-4-phosphate 3-kinase (EC 2.7.1.154). Genes: Pik3cg (DICEXI_R04766, A0A7K9KAD5)
  a 1,2-diacyl-sn-glycero-3-phospho-(1D-myo-inositol-4,5-bisphosphate) + ATP = a 1,2-diacyl-sn-glycero-3-phospho-(1D-myo-inositol-3,4,5-trisphosphate) + ADP + H(+) [RHEA:21292]
  L-seryl-[protein] + ATP = O-phospho-L-seryl-[protein] + ADP + H(+) [RHEA:17989]
  a 1,2-diacyl-sn-glycero-3-phospho-(1D-myo-inositol) + ATP = a 1,2-diacyl-sn-glycero-3-phospho-(1D-myo-inositol-3-phosphate) + ADP + H(+) [RHEA:12709]
  a 1,2-diacyl-sn-glycero-3-phospho-(1D-myo-inositol 4-phosphate) + ATP = a 1,2-diacyl-sn-glycero-3-phospho-(1D-myo-inositol-3,4-bisphosphate) + ADP + H(+) [RHEA:18373]
